Organism: Parasedimentitalea marina. Proteins placed by automatic annotation (unreviewed entries).

Member: 4-hydroxybenzoate polyprenyltransferase (EC 2.5.1.39). Genes: ubiA (EBB79_01845, A0A3T0MYB9)
  all-trans-octaprenyl diphosphate + 4-hydroxybenzoate = 4-hydroxy-3-(all-trans-octaprenyl)benzoate + diphosphate [RHEA:27782]
Member: 2-methoxy-6-polyprenyl-1,4-benzoquinol methylase (EC 2.1.1.201); demethylmenaquinone methyltransferase (EC 2.1.1.163). Genes: ubiE (EBB79_21550, A0A3T0N865)
  a 2-methoxy-6-(all-trans-polyprenyl)benzene-1,4-diol + S-adenosyl-L-methionine = a 5-methoxy-2-methyl-3-(all-trans-polyprenyl)benzene-1,4-diol + S-adenosyl-L-homocysteine + H(+) [RHEA:28286]
  a 2-demethylmenaquinol + S-adenosyl-L-methionine = a menaquinol + S-adenosyl-L-homocysteine + H(+) [RHEA:42640]
Member: 3-demethylubiquinol 3-O-methyltransferase (EC 2.1.1.64); 2-polyprenyl-6-hydroxyphenol methylase (EC 2.1.1.222). Genes: ubiG (EBB79_20465, A0A3T0N7R9)
  a 3-demethylubiquinol + S-adenosyl-L-methionine = a ubiquinol + S-adenosyl-L-homocysteine + H(+) [RHEA:44380]
  a 3-(all-trans-polyprenyl)benzene-1,2-diol + S-adenosyl-L-methionine = a 2-methoxy-6-(all-trans-polyprenyl)phenol + S-adenosyl-L-homocysteine + H(+) [RHEA:31411]
Other members. Genes: EBB79_04630 (A0A3T0MZP9), ubiU (EBB79_05835, A0A3T0N0B4), ubiV (EBB79_05830, A0A3T0N0C6), EBB79_19515 (A0A3T0N796), ubiB (EBB79_21545, A0A3T0N8C7)

Pathway: ubiquinone biosynthesis (cofactor biosynthesis) in Parasedimentitalea marina.
